Pentose and glucuronate interconversions in Erysipelothrix rhusiopathiae ATCC 19414
Subsystem of AGORA2 Erysipelothrix rhusiopathiae ATCC 19414, a genome-scale metabolic model of Erysipelothrix rhusiopathiae ATCC 19414, version 2.01. It holds 3 reactions and 4 genes.

1. L-arabinitol:NADP oxidoreductase (ABTOXy), EC 1.1.1.21
   L-arabinitol + NADP+ ⇌ L-arabinose + H+ + NADPH  (cytosol)
   Genes: HMPREF0357_RS01295 or HMPREF0357_RS03015

2. 2-dehydro-3-deoxygluconokinase (DDGLK), EC 2.7.1.178, 2.7.1.45
   2-Dehydro-3-deoxy-D-gluconate + ATP → 2-Dehydro-3-deoxy-D-gluconate 6-phosphate + ADP + H+  (cytosol)
   Genes: HMPREF0357_RS05775

3. L-ribulose-phosphate 4-epimerase (RBP4E), EC 5.1.3.4
   L-Ribulose 5-phosphate ⇌ D-xylulose 5-phosphate(2-)  (cytosol)
   Genes: HMPREF0357_RS01355